A KEGG organism pathway
Organism: Janibacter limosus (Prokaryotes > Bacteria > Actinomycetota > Janibacter)
Derived from the reference map by orthology, which does not show that the pathway is active here.
Only part of this genome's gene assignments is listed here.

Reactions
* 2-Oxo-3-hydroxy-4-phosphobutanoate <=> O-Phospho-4-hydroxy-L-threonine. O-Phospho-4-hydroxy-L-threonine + 2-Oxoglutarate <=> 2-Oxo-3-hydroxy-4-phosphobutanoate + L-Glutamate (R05085, EC 2.6.1.52). Catalysed by phosphoserine aminotransferase: EXU32_13030.
* Pyridoxine phosphate => Pyridoxal phosphate. Pyridoxine phosphate + Oxygen <=> Hydrogen peroxide + Pyridoxal phosphate (R00278, EC 1.4.3.5). Catalysed by pyridoxamine 5'-phosphate oxidase: pdxH (EXU32_13005).
* D-Ribose 5-phosphate + D-Glyceraldehyde 3-phosphate + L-Glutamine => Pyridoxal phosphate. D-Ribose 5-phosphate + D-Glyceraldehyde 3-phosphate + L-Glutamine <=> Pyridoxal phosphate + L-Glutamate + 3 H2O + Orthophosphate (R10089, EC 4.3.3.6). Catalysed by pyridoxal 5'-phosphate synthase pdxS subunit: pdxS (EXU32_06415); pyridoxal 5'-phosphate synthase pdxT subunit: pdxT (EXU32_06420).
* O-Phospho-4-hydroxy-L-threonine => 4-Hydroxy-L-threonine. O-Phospho-4-hydroxy-L-threonine + H2O <=> 4-Hydroxy-L-threonine + Orthophosphate (R05086, EC 4.2.3.1). Catalysed by threonine synthase: EXU32_10635.
* Pyridoxal => Pyridoxal phosphate. ATP + Pyridoxal <=> ADP + Pyridoxal phosphate (R00174, EC 2.7.1.35). Catalysed by pyridoxine kinase: pdxY (EXU32_09215).
* Pyridoxine <=> Pyridoxal. Pyridoxine + Oxygen <=> Pyridoxal + Hydrogen peroxide (R01711, EC 1.4.3.5). Catalysed by pyridoxamine 5'-phosphate oxidase: pdxH.
* Pyridoxine => Pyridoxine phosphate. ATP + Pyridoxine <=> ADP + Pyridoxine phosphate (R01909, EC 2.7.1.35). Catalysed by pyridoxine kinase: pdxY.
* Pyridoxamine phosphate => Pyridoxal phosphate. Pyridoxamine phosphate + H2O + Oxygen <=> Pyridoxal phosphate + Ammonia + Hydrogen peroxide (R00277, EC 1.4.3.5). Catalysed by pyridoxamine 5'-phosphate oxidase: pdxH.
* Pyridoxamine <=> Pyridoxal. Pyridoxamine + H2O + Oxygen <=> Pyridoxal + Ammonia + Hydrogen peroxide (R01710, EC 1.4.3.5). Catalysed by pyridoxamine 5'-phosphate oxidase: pdxH.
* Pyridoxamine => Pyridoxamine phosphate. ATP + Pyridoxamine <=> ADP + Pyridoxamine phosphate (R02493, EC 2.7.1.35). Catalysed by pyridoxine kinase: pdxY.

Name of this pathway: Vitamin B6 metabolism - Janibacter limosus
KEGG pathway jli00750
Class: Metabolism > Metabolism of cofactors and vitamins

Modules complete in this genome
* Pyridoxal phosphate biosynthesis, R5P + glyceraldehyde-3P + glutamine => pyridoxal-P (M00916)
